Threonine biosynthesis in Yokenella regensburgei W13

Genome GCF_012109195.1 (Gammaproteobacteria); 3 of 3 orthologous groups present.

- ThrB, Homoserine kinase (COG0083; EC 2.7.1.39): HEC60_RS21255 (WP_038252246.1, 309 aa)
- SrkA, Homoserine kinase (COG2334; EC 2.7.1.39): HEC60_RS18105 (WP_006818018.1, 328 aa)
- ThrC, Threonine synthase (COG0498; EC 4.2.3.1): HEC60_RS21260 (WP_038252245.1, 428 aa)
